L-arginine biosynthesis in Cuniculiplasma divulgatum

Class: Amino-acid biosynthesis. Proteins placed by automatic annotation (unreviewed entries).

Sub-pathway: carbamoyl phosphate from bicarbonate
Step 1 of 1: carbamoyl-phosphate synthase (glutamine-hydrolyzing) (EC 6.3.5.5); carbamoyl-phosphate synthase (ammonia) (EC 6.3.4.16). Genes: CPM_0294 (A0A1R4A5F2)
  hydrogencarbonate + L-glutamine + 2 ATP + H2O = carbamoyl phosphate + L-glutamate + 2 ADP + phosphate + 2 H(+) [RHEA:18633]
  hydrogencarbonate + NH4(+) + 2 ATP = carbamoyl phosphate + 2 ADP + phosphate + 2 H(+) [RHEA:18029]

Sub-pathway: L-arginine from L-ornithine and carbamoyl phosphate
Step 2 of 3: argininosuccinate synthase (EC 6.3.4.5). Genes: argG (CPM_0542, A0A1N5TGX6)
  L-citrulline + L-aspartate + ATP = 2-(N(omega)-L-arginino)succinate + AMP + diphosphate + H(+) [RHEA:10932]

Not placed at a step:
Member: [amino-group carrier protein]-5-phospho-L-glutamate reductase (EC 1.2.1.106); [amino-group carrier protein]-6-phospho-L-2-aminoadipate reductase (EC 1.2.1.103). Genes: lysY (CPM_0548, A0A1N5THQ3)
  [amino-group carrier protein]-C-terminal-gamma-(L-glutamyl-5-semialdehyde)-L-glutamate + phosphate + NADP(+) = [amino-group carrier protein]-C-terminal-gamma-(5-phospho-L-glutamyl)-L-glutamate + NADPH + H(+) [RHEA:52668]
  [amino-group carrier protein]-C-terminal-N-(1-carboxy-5-oxopentan-1-yl)-L-glutamine + phosphate + NADP(+) = [amino-group carrier protein]-C-terminal-N-(1-carboxy-5-phosphooxy-5-oxopentan-1-yl)-L-glutamine + NADPH + H(+) [RHEA:41948]
Member: [amino group carrier protein]-ornithine hydrolase (EC 3.5.1.132); [amino group carrier protein]-lysine hydrolase (EC 3.5.1.130). Genes: lysK (CPM_0544, A0A1N5THQ9)
  [amino-group carrier protein]-C-terminal-gamma-(L-ornithyl)-L-glutamate + H2O = [amino-group carrier protein]-C-terminal-L-glutamate + L-ornithine [RHEA:52676]
  [amino-group carrier protein]-C-terminal-gamma-(L-lysyl)-L-glutamate + H2O = [amino-group carrier protein]-C-terminal-L-glutamate + L-lysine [RHEA:48684]
